L-arginine degradation via ADI pathway in Collinsella stercoris DSM 13279

Class: Amino-acid degradation. Proteins placed by automatic annotation (unreviewed entries).

Sub-pathway: carbamoyl phosphate from L-arginine
Step 1 of 2: arginine deiminase (EC 3.5.3.6). Genes: arcA (COLSTE_01981, B6GD02)
  L-arginine + H2O = L-citrulline + NH4(+) [RHEA:19597]
